Organism: Hirundo rustica rustica. Proteins placed by automatic annotation (unreviewed entries).

Sub-pathway: hypotaurine from L-cysteine
Step 1 of 2: cysteine dioxygenase (EC 1.13.11.20). Genes: DUI87_26362 (A0A3M0JEG3)
  L-cysteine + O2 = 3-sulfino-L-alanine + H(+) [RHEA:20441]

Pathway: taurine biosynthesis (organosulfur biosynthesis) in Hirundo rustica rustica.
